MapMan bin: Cell wall organisation > cellulose > cellulose synthase complex (CSC) > microtubule-dependent CSC insertion > microtubule-interacting protein (CC)
Species: Arabidopsis thaliana
Database: MapMan bin assignment (MapMan store resource 532)
Identifier: 21.1.1.4.1
Parent bin: Cell wall organisation > cellulose > cellulose synthase complex (CSC) > microtubule-dependent CSC insertion

Genes assigned to this bin (2):
- AT5G42860 (late embryogenesis abundant protein, group 2)
- AT1G45688 (uncharacterized protein)
